ecModel_batch_curated (Yeast-Species-GEMs, ec_Tetrapisispora_phaffii_GEM): Glycerophospholipid metabolism (part 9 of 9)
Organism: Tetrapisispora phaffii
1123 reactions and 44 genes.

reaction | equation | compartment | EC | gene rule | PMID
MLCL (1-18:1, 2-16:1, 4-18:1):PC (1-18:0, 2-18:1) acyltransferase, mitochondrial membrane | monolysocardiolipin (1-18:1, 2-16:1, 4-18:1) + phosphatidylcholine (1-18:0, 2-18:1) → 1-acylglycerophosphocholine (18:0) + cardiolipin (1-18:1, 2-16:1, 3-18:1, 4-18:1) | mitochondrial membrane | 2.3.1.23 | G8BSY4_TETPH | -
MLCL (1-16:0, 2-16:1, 4-18:1):PC (1-18:0, 2-18:1) acyltransferase, mitochondrial membrane (reversible) | 1-acylglycerophosphocholine (18:0) + cardiolipin (1-16:0, 2-16:1, 3-18:1, 4-18:1) → monolysocardiolipin (1-16:0, 2-16:1, 4-18:1) + phosphatidylcholine (1-18:0, 2-18:1) | mitochondrial membrane | 2.3.1.23 | G8BSY4_TETPH | -
MLCL (1-18:0, 2-16:1, 4-18:1):PC (1-18:0, 2-18:1) acyltransferase, mitochondrial membrane | monolysocardiolipin (1-18:0, 2-16:1, 4-18:1) + phosphatidylcholine (1-18:0, 2-18:1) → 1-acylglycerophosphocholine (18:0) + cardiolipin (1-18:0, 2-16:1, 3-18:1, 4-18:1) | mitochondrial membrane | 2.3.1.23 | G8BSY4_TETPH | -
MLCL (1-16:1, 2-16:1, 4-18:1):PC (1-18:0, 2-18:1) acyltransferase, mitochondrial membrane (reversible) | 1-acylglycerophosphocholine (18:0) + cardiolipin (1-16:1, 2-16:1, 3-18:1, 4-18:1) → monolysocardiolipin (1-16:1, 2-16:1, 4-18:1) + phosphatidylcholine (1-18:0, 2-18:1) | mitochondrial membrane | 2.3.1.23 | G8BSY4_TETPH | -
MLCL (1-16:0, 2-18:1, 4-18:1):PC (1-18:0, 2-18:1) acyltransferase, mitochondrial membrane | monolysocardiolipin (1-16:0, 2-18:1, 4-18:1) + phosphatidylcholine (1-18:0, 2-18:1) → 1-acylglycerophosphocholine (18:0) + cardiolipin (1-16:0, 2-18:1, 3-18:1, 4-18:1) | mitochondrial membrane | 2.3.1.23 | G8BSY4_TETPH | -
MLCL (1-18:0, 2-16:1, 4-18:1):PC (1-18:0, 2-18:1) acyltransferase, mitochondrial membrane (reversible) | 1-acylglycerophosphocholine (18:0) + cardiolipin (1-18:0, 2-16:1, 3-18:1, 4-18:1) → monolysocardiolipin (1-18:0, 2-16:1, 4-18:1) + phosphatidylcholine (1-18:0, 2-18:1) | mitochondrial membrane | 2.3.1.23 | G8BSY4_TETPH | -
MLCL (1-16:1, 2-18:1, 4-18:1):PC (1-18:0, 2-18:1) acyltransferase, mitochondrial membrane | monolysocardiolipin (1-16:1, 2-18:1, 4-18:1) + phosphatidylcholine (1-18:0, 2-18:1) → 1-acylglycerophosphocholine (18:0) + cardiolipin (1-16:1, 2-18:1, 3-18:1, 4-18:1) | mitochondrial membrane | 2.3.1.23 | G8BSY4_TETPH | -
MLCL (1-18:1, 2-16:1, 4-18:1):PC (1-18:0, 2-18:1) acyltransferase, mitochondrial membrane (reversible) | 1-acylglycerophosphocholine (18:0) + cardiolipin (1-18:1, 2-16:1, 3-18:1, 4-18:1) → monolysocardiolipin (1-18:1, 2-16:1, 4-18:1) + phosphatidylcholine (1-18:0, 2-18:1) | mitochondrial membrane | 2.3.1.23 | G8BSY4_TETPH | -
MLCL (1-18:1, 2-16:1, 4-18:1):PC (1-18:1, 2-18:1) acyltransferase, mitochondrial membrane | monolysocardiolipin (1-18:1, 2-16:1, 4-18:1) + phosphatidylcholine (1-18:1, 2-18:1) → 1-acylglycerophosphocholine (18:1) + cardiolipin (1-18:1, 2-16:1, 3-18:1, 4-18:1) | mitochondrial membrane | 2.3.1.23 | G8BSY4_TETPH | -
MLCL (1-16:0, 2-18:1, 4-18:1):PC (1-18:1, 2-16:1) acyltransferase, mitochondrial membrane (reversible) | cardiolipin (1-16:0, 2-18:1, 3-16:1, 4-18:1) + 1-acylglycerophosphocholine (18:1) → monolysocardiolipin (1-16:0, 2-18:1, 4-18:1) + phosphatidylcholine (1-18:1, 2-16:1) | mitochondrial membrane | 2.3.1.23 | G8BSY4_TETPH | -
MLCL (1-16:0, 2-18:1, 4-18:1):PC (1-16:0, 2-16:1) acyltransferase, mitochondrial membrane | monolysocardiolipin (1-16:0, 2-18:1, 4-18:1) + phosphatidylcholine (1-16:0, 2-16:1) → cardiolipin (1-16:0, 2-18:1, 3-16:1, 4-18:1) + 1-acylglycerophosphocholine (16:0) | mitochondrial membrane | 2.3.1.23 | G8BSY4_TETPH | -
CL (1-16:0, 2-18:1, 3-16:1, 4-18:1) phospholipase (1-position), mitochondrial membrane | H2O + cardiolipin (1-16:0, 2-18:1, 3-16:1, 4-18:1) → H+ + palmitate + monolysocardiolipin (2-18:1, 3-16:1, 4-18:1) | mitochondrial membrane | 3.5.1.- | G8C1S1_TETPH | -
MLCL (1-16:0, 2-18:1, 4-18:1):PC (1-16:0, 2-16:1) acyltransferase, mitochondrial membrane (reversible) | cardiolipin (1-16:0, 2-18:1, 3-16:1, 4-18:1) + 1-acylglycerophosphocholine (16:0) → monolysocardiolipin (1-16:0, 2-18:1, 4-18:1) + phosphatidylcholine (1-16:0, 2-16:1) | mitochondrial membrane | 2.3.1.23 | G8BSY4_TETPH | -
MLCL (1-16:0, 2-18:1, 4-18:1):PC (1-16:1, 2-16:1) acyltransferase, mitochondrial membrane | monolysocardiolipin (1-16:0, 2-18:1, 4-18:1) + phosphatidylcholine (1-16:1, 2-16:1) → cardiolipin (1-16:0, 2-18:1, 3-16:1, 4-18:1) + 1-acylglycerophosphocholine (16:1) | mitochondrial membrane | 2.3.1.23 | G8BSY4_TETPH | -
MLCL (1-16:0, 2-18:1, 4-18:1):PC (1-16:1, 2-16:1) acyltransferase, mitochondrial membrane (reversible) | cardiolipin (1-16:0, 2-18:1, 3-16:1, 4-18:1) + 1-acylglycerophosphocholine (16:1) → monolysocardiolipin (1-16:0, 2-18:1, 4-18:1) + phosphatidylcholine (1-16:1, 2-16:1) | mitochondrial membrane | 2.3.1.23 | G8BSY4_TETPH | -
MLCL (1-16:0, 2-18:1, 4-18:1):PC (1-18:0, 2-16:1) acyltransferase, mitochondrial membrane | monolysocardiolipin (1-16:0, 2-18:1, 4-18:1) + phosphatidylcholine (1-18:0, 2-16:1) → cardiolipin (1-16:0, 2-18:1, 3-16:1, 4-18:1) + 1-acylglycerophosphocholine (18:0) | mitochondrial membrane | 2.3.1.23 | G8BSY4_TETPH | -
MLCL (1-16:0, 2-18:1, 4-18:1):PC (1-18:0, 2-16:1) acyltransferase, mitochondrial membrane (reversible) | cardiolipin (1-16:0, 2-18:1, 3-16:1, 4-18:1) + 1-acylglycerophosphocholine (18:0) → monolysocardiolipin (1-16:0, 2-18:1, 4-18:1) + phosphatidylcholine (1-18:0, 2-16:1) | mitochondrial membrane | 2.3.1.23 | G8BSY4_TETPH | -
MLCL (1-16:0, 2-18:1, 4-18:1):PC (1-18:1, 2-16:1) acyltransferase, mitochondrial membrane | monolysocardiolipin (1-16:0, 2-18:1, 4-18:1) + phosphatidylcholine (1-18:1, 2-16:1) → cardiolipin (1-16:0, 2-18:1, 3-16:1, 4-18:1) + 1-acylglycerophosphocholine (18:1) | mitochondrial membrane | 2.3.1.23 | G8BSY4_TETPH | -
MLCL (1-16:0, 2-18:1, 4-18:1):PC (1-18:1, 2-18:1) acyltransferase, mitochondrial membrane (reversible) | 1-acylglycerophosphocholine (18:1) + cardiolipin (1-16:0, 2-18:1, 3-18:1, 4-18:1) → monolysocardiolipin (1-16:0, 2-18:1, 4-18:1) + phosphatidylcholine (1-18:1, 2-18:1) | mitochondrial membrane | 2.3.1.23 | G8BSY4_TETPH | -
MLCL (1-16:0, 2-18:1, 4-18:1):PC (1-16:0, 2-18:1) acyltransferase, mitochondrial membrane | monolysocardiolipin (1-16:0, 2-18:1, 4-18:1) + phosphatidylcholine (1-16:0, 2-18:1) → 1-acylglycerophosphocholine (16:0) + cardiolipin (1-16:0, 2-18:1, 3-18:1, 4-18:1) | mitochondrial membrane | 2.3.1.23 | G8BSY4_TETPH | -
MLCL (1-18:0, 2-16:1, 4-18:1):PC (1-16:0, 2-18:1) acyltransferase, mitochondrial membrane (reversible) | 1-acylglycerophosphocholine (16:0) + cardiolipin (1-18:0, 2-16:1, 3-18:1, 4-18:1) → monolysocardiolipin (1-18:0, 2-16:1, 4-18:1) + phosphatidylcholine (1-16:0, 2-18:1) | mitochondrial membrane | 2.3.1.23 | G8BSY4_TETPH | -
MLCL (1-18:1, 2-16:1, 4-18:1):PC (1-16:0, 2-18:1) acyltransferase, mitochondrial membrane (reversible) | 1-acylglycerophosphocholine (16:0) + cardiolipin (1-18:1, 2-16:1, 3-18:1, 4-18:1) → monolysocardiolipin (1-18:1, 2-16:1, 4-18:1) + phosphatidylcholine (1-16:0, 2-18:1) | mitochondrial membrane | 2.3.1.23 | G8BSY4_TETPH | -
MLCL (1-16:0, 2-18:1, 4-18:1):PC (1-16:0, 2-18:1) acyltransferase, mitochondrial membrane (reversible) | 1-acylglycerophosphocholine (16:0) + cardiolipin (1-16:0, 2-18:1, 3-18:1, 4-18:1) → monolysocardiolipin (1-16:0, 2-18:1, 4-18:1) + phosphatidylcholine (1-16:0, 2-18:1) | mitochondrial membrane | 2.3.1.23 | G8BSY4_TETPH | -
MLCL (1-16:0, 2-18:1, 4-18:1):PC (1-16:1, 2-18:1) acyltransferase, mitochondrial membrane | monolysocardiolipin (1-16:0, 2-18:1, 4-18:1) + phosphatidylcholine (1-16:1, 2-18:1) → 1-acylglycerophosphocholine (16:1) + cardiolipin (1-16:0, 2-18:1, 3-18:1, 4-18:1) | mitochondrial membrane | 2.3.1.23 | G8BSY4_TETPH | -
MLCL (1-18:0, 2-16:1, 4-18:1):PC (1-16:1, 2-18:1) acyltransferase, mitochondrial membrane (reversible) | 1-acylglycerophosphocholine (16:1) + cardiolipin (1-18:0, 2-16:1, 3-18:1, 4-18:1) → monolysocardiolipin (1-18:0, 2-16:1, 4-18:1) + phosphatidylcholine (1-16:1, 2-18:1) | mitochondrial membrane | 2.3.1.23 | G8BSY4_TETPH | -
MLCL (1-16:1, 2-18:1, 4-18:1):PC (1-16:1, 2-18:1) acyltransferase, mitochondrial membrane | monolysocardiolipin (1-16:1, 2-18:1, 4-18:1) + phosphatidylcholine (1-16:1, 2-18:1) → 1-acylglycerophosphocholine (16:1) + cardiolipin (1-16:1, 2-18:1, 3-18:1, 4-18:1) | mitochondrial membrane | 2.3.1.23 | G8BSY4_TETPH | -
MLCL (1-18:1, 2-16:1, 4-18:1):PC (1-16:1, 2-18:1) acyltransferase, mitochondrial membrane (reversible) | 1-acylglycerophosphocholine (16:1) + cardiolipin (1-18:1, 2-16:1, 3-18:1, 4-18:1) → monolysocardiolipin (1-18:1, 2-16:1, 4-18:1) + phosphatidylcholine (1-16:1, 2-18:1) | mitochondrial membrane | 2.3.1.23 | G8BSY4_TETPH | -
MLCL (1-16:0, 2-18:1, 4-18:1):PC (1-16:1, 2-18:1) acyltransferase, mitochondrial membrane (reversible) | 1-acylglycerophosphocholine (16:1) + cardiolipin (1-16:0, 2-18:1, 3-18:1, 4-18:1) → monolysocardiolipin (1-16:0, 2-18:1, 4-18:1) + phosphatidylcholine (1-16:1, 2-18:1) | mitochondrial membrane | 2.3.1.23 | G8BSY4_TETPH | -
MLCL (1-16:0, 2-18:1, 4-18:1):PC (1-18:1, 2-18:1) acyltransferase, mitochondrial membrane | monolysocardiolipin (1-16:0, 2-18:1, 4-18:1) + phosphatidylcholine (1-18:1, 2-18:1) → 1-acylglycerophosphocholine (18:1) + cardiolipin (1-16:0, 2-18:1, 3-18:1, 4-18:1) | mitochondrial membrane | 2.3.1.23 | G8BSY4_TETPH | -
MLCL (1-16:1, 2-18:1, 4-18:1):PC (1-18:1, 2-18:1) acyltransferase, mitochondrial membrane (reversible) | 1-acylglycerophosphocholine (18:1) + cardiolipin (1-16:1, 2-18:1, 3-18:1, 4-18:1) → monolysocardiolipin (1-16:1, 2-18:1, 4-18:1) + phosphatidylcholine (1-18:1, 2-18:1) | mitochondrial membrane | 2.3.1.23 | G8BSY4_TETPH | -
MLCL (1-16:1, 2-18:1, 4-18:1):PC (1-18:1, 2-18:1) acyltransferase, mitochondrial membrane | monolysocardiolipin (1-16:1, 2-18:1, 4-18:1) + phosphatidylcholine (1-18:1, 2-18:1) → 1-acylglycerophosphocholine (18:1) + cardiolipin (1-16:1, 2-18:1, 3-18:1, 4-18:1) | mitochondrial membrane | 2.3.1.23 | G8BSY4_TETPH | -
MLCL (1-16:1, 2-18:1, 4-18:1):PC (1-16:0, 2-18:1) acyltransferase, mitochondrial membrane (reversible) | 1-acylglycerophosphocholine (16:0) + cardiolipin (1-16:1, 2-18:1, 3-18:1, 4-18:1) → monolysocardiolipin (1-16:1, 2-18:1, 4-18:1) + phosphatidylcholine (1-16:0, 2-18:1) | mitochondrial membrane | 2.3.1.23 | G8BSY4_TETPH | -
MLCL (1-16:1, 2-18:1, 4-18:1):PC (1-16:1, 2-18:1) acyltransferase, mitochondrial membrane (reversible) | 1-acylglycerophosphocholine (16:1) + cardiolipin (1-16:1, 2-18:1, 3-18:1, 4-18:1) → monolysocardiolipin (1-16:1, 2-18:1, 4-18:1) + phosphatidylcholine (1-16:1, 2-18:1) | mitochondrial membrane | 2.3.1.23 | G8BSY4_TETPH | -
MLCL (1-16:1, 2-18:1, 4-18:1):PC (1-18:0, 2-18:1) acyltransferase, mitochondrial membrane (reversible) | 1-acylglycerophosphocholine (18:0) + cardiolipin (1-16:1, 2-18:1, 3-18:1, 4-18:1) → monolysocardiolipin (1-16:1, 2-18:1, 4-18:1) + phosphatidylcholine (1-18:0, 2-18:1) | mitochondrial membrane | 2.3.1.23 | G8BSY4_TETPH | -
MLCL (1-16:0, 2-18:1, 4-18:1):PC (1-18:0, 2-18:1) acyltransferase, mitochondrial membrane (reversible) | 1-acylglycerophosphocholine (18:0) + cardiolipin (1-16:0, 2-18:1, 3-18:1, 4-18:1) → monolysocardiolipin (1-16:0, 2-18:1, 4-18:1) + phosphatidylcholine (1-18:0, 2-18:1) | mitochondrial membrane | 2.3.1.23 | G8BSY4_TETPH | -
CL (1-16:0, 2-16:1, 3-16:0, 4-16:1) phospholipase (3-position), mitochondrial membrane | H2O + cardiolipin (1-16:0, 2-16:1, 3-16:0, 4-16:1) → H+ + palmitate + monolysocardiolipin (1-16:0, 2-16:1, 4-16:1) | mitochondrial membrane | 3.5.1.- | G8C1S1_TETPH | -
CL synthase (1-16:0, 2-16:1, 3-16:1, 4-16:1), mitochondrial membrane | CDP-diacylglycerol (1-16:0, 2-16:1) + phosphatidylglycerol (1-16:1, 2-16:1) → H+ + CMP + cardiolipin (1-16:0, 2-16:1, 3-16:1, 4-16:1) | mitochondrial membrane | 2.7.8.41 | G8BNA5_TETPH | -
CL synthase (1-16:0, 2-16:1, 3-18:0, 4-16:1), mitochondrial membrane | CDP-diacylglycerol (1-16:0, 2-16:1) + phosphatidylglycerol (1-18:0, 2-16:1) → H+ + CMP + cardiolipin (1-16:0, 2-16:1, 3-18:0, 4-16:1) | mitochondrial membrane | 2.7.8.41 | G8BNA5_TETPH | -
CL (1-16:0, 2-16:1, 3-18:0, 4-16:1) phospholipase (1-position), mitochondrial membrane | H2O + cardiolipin (1-16:0, 2-16:1, 3-18:0, 4-16:1) → H+ + palmitate + monolysocardiolipin (2-16:1, 3-18:0, 4-16:1) | mitochondrial membrane | 3.5.1.- | G8C1S1_TETPH | -
CL (1-16:0, 2-16:1, 3-18:0, 4-16:1) phospholipase (3-position), mitochondrial membrane | H2O + cardiolipin (1-16:0, 2-16:1, 3-18:0, 4-16:1) → H+ + stearate + monolysocardiolipin (1-16:0, 2-16:1, 4-16:1) | mitochondrial membrane | 3.5.1.- | G8C1S1_TETPH | -
CL synthase (1-16:0, 2-16:1, 3-18:1, 4-16:1), mitochondrial membrane | CDP-diacylglycerol (1-16:0, 2-16:1) + phosphatidylglycerol (1-18:1, 2-16:1) → H+ + CMP + cardiolipin (1-16:0, 2-16:1, 3-18:1, 4-16:1) | mitochondrial membrane | 2.7.8.41 | G8BNA5_TETPH | -
CL synthase (1-16:0, 2-16:1, 3-16:0, 4-18:1), mitochondrial membrane | CDP-diacylglycerol (1-16:0, 2-16:1) + phosphatidylglycerol (1-16:0, 2-18:1) → H+ + CMP + cardiolipin (1-16:0, 2-16:1, 3-16:0, 4-18:1) | mitochondrial membrane | 2.7.8.41 | G8BNA5_TETPH | -
CL (1-16:0, 2-16:1, 3-16:0, 4-18:1) phospholipase (1-position), mitochondrial membrane | H2O + cardiolipin (1-16:0, 2-16:1, 3-16:0, 4-18:1) → H+ + palmitate + monolysocardiolipin (2-16:1, 3-16:0, 4-18:1) | mitochondrial membrane | 3.5.1.- | G8C1S1_TETPH | -
CL (1-16:0, 2-16:1, 3-16:0, 4-18:1) phospholipase (3-position), mitochondrial membrane | H2O + cardiolipin (1-16:0, 2-16:1, 3-16:0, 4-18:1) → H+ + palmitate + monolysocardiolipin (1-16:0, 2-16:1, 4-18:1) | mitochondrial membrane | 3.5.1.- | G8C1S1_TETPH | -
CL synthase (1-16:0, 2-16:1, 3-16:1, 4-18:1), mitochondrial membrane | CDP-diacylglycerol (1-16:0, 2-16:1) + phosphatidylglycerol (1-16:1, 2-18:1) → H+ + CMP + cardiolipin (1-16:0, 2-16:1, 3-16:1, 4-18:1) | mitochondrial membrane | 2.7.8.41 | G8BNA5_TETPH | -
CDP-diacylglycerol synthase (1-16:0, 2-16:1), mitochondrial membrane (reversible) | diphosphate + CDP-diacylglycerol (1-16:0, 2-16:1) → phosphatidate (1-16:0, 2-16:1) + CTP + H+ | mitochondrial membrane | 2.7.7.41 | G8BNL4_TETPH | -
CDP-diacylglycerol synthase (1-16:1, 2-16:1), mitochondrial membrane | CTP + H+ + phosphatidate (1-16:1, 2-16:1) → diphosphate + CDP-diacylglycerol (1-16:1, 2-16:1) | mitochondrial membrane | 2.7.7.41 | G8BNL4_TETPH | -
CL synthase (1-16:1, 2-16:1, 3-16:0, 4-16:1), mitochondrial membrane | CDP-diacylglycerol (1-16:1, 2-16:1) + phosphatidylglycerol (1-16:0, 2-16:1) → H+ + CMP + cardiolipin (1-16:1, 2-16:1, 3-16:0, 4-16:1) | mitochondrial membrane | 2.7.8.41 | G8BNA5_TETPH | -
CL synthase (1-16:1, 2-16:1, 3-16:1, 4-16:1), mitochondrial membrane | CDP-diacylglycerol (1-16:1, 2-16:1) + phosphatidylglycerol (1-16:1, 2-16:1) → H+ + CMP + cardiolipin (1-16:1, 2-16:1, 3-16:1, 4-16:1) | mitochondrial membrane | 2.7.8.41 | G8BNA5_TETPH | -
CL synthase (1-16:1, 2-16:1, 3-18:0, 4-16:1), mitochondrial membrane | CDP-diacylglycerol (1-16:1, 2-16:1) + phosphatidylglycerol (1-18:0, 2-16:1) → H+ + CMP + cardiolipin (1-16:1, 2-16:1, 3-18:0, 4-16:1) | mitochondrial membrane | 2.7.8.41 | G8BNA5_TETPH | -
CL synthase (1-16:1, 2-16:1, 3-18:1, 4-16:1), mitochondrial membrane | CDP-diacylglycerol (1-16:1, 2-16:1) + phosphatidylglycerol (1-18:1, 2-16:1) → H+ + CMP + cardiolipin (1-16:1, 2-16:1, 3-18:1, 4-16:1) | mitochondrial membrane | 2.7.8.41 | G8BNA5_TETPH | -
CL synthase (1-16:1, 2-16:1, 3-16:0, 4-18:1), mitochondrial membrane | CDP-diacylglycerol (1-16:1, 2-16:1) + phosphatidylglycerol (1-16:0, 2-18:1) → H+ + CMP + cardiolipin (1-16:1, 2-16:1, 3-16:0, 4-18:1) | mitochondrial membrane | 2.7.8.41 | G8BNA5_TETPH | -
CL synthase (1-16:1, 2-16:1, 3-16:1, 4-18:1), mitochondrial membrane | CDP-diacylglycerol (1-16:1, 2-16:1) + phosphatidylglycerol (1-16:1, 2-18:1) → H+ + CMP + cardiolipin (1-16:1, 2-16:1, 3-16:1, 4-18:1) | mitochondrial membrane | 2.7.8.41 | G8BNA5_TETPH | -
CDP-diacylglycerol synthase (1-16:1, 2-16:1), mitochondrial membrane (reversible) | diphosphate + CDP-diacylglycerol (1-16:1, 2-16:1) → CTP + H+ + phosphatidate (1-16:1, 2-16:1) | mitochondrial membrane | 2.7.7.41 | G8BNL4_TETPH | -
CDP-diacylglycerol synthase (1-18:0, 2-16:1), mitochondrial membrane | CTP + H+ + phosphatidate (1-18:0, 2-16:1) → diphosphate + CDP-diacylglycerol (1-18:0, 2-16:1) | mitochondrial membrane | 2.7.7.41 | G8BNL4_TETPH | -
CL synthase (1-18:0, 2-16:1, 3-16:0, 4-16:1), mitochondrial membrane | CDP-diacylglycerol (1-18:0, 2-16:1) + phosphatidylglycerol (1-16:0, 2-16:1) → H+ + CMP + cardiolipin (1-18:0, 2-16:1, 3-16:0, 4-16:1) | mitochondrial membrane | 2.7.8.41 | G8BNA5_TETPH | -
CL (1-18:0, 2-16:1, 3-16:0, 4-16:1) phospholipase (1-position), mitochondrial membrane | H2O + cardiolipin (1-18:0, 2-16:1, 3-16:0, 4-16:1) → H+ + monolysocardiolipin (2-16:1, 3-16:0, 4-16:1) + stearate | mitochondrial membrane | 3.5.1.- | G8C1S1_TETPH | -
CL (1-18:0, 2-16:1, 3-16:0, 4-16:1) phospholipase (3-position), mitochondrial membrane | H2O + cardiolipin (1-18:0, 2-16:1, 3-16:0, 4-16:1) → H+ + palmitate + monolysocardiolipin (1-18:0, 2-16:1, 4-16:1) | mitochondrial membrane | 3.5.1.- | G8C1S1_TETPH | -
CL synthase (1-18:0, 2-16:1, 3-16:1, 4-16:1), mitochondrial membrane | CDP-diacylglycerol (1-18:0, 2-16:1) + phosphatidylglycerol (1-16:1, 2-16:1) → H+ + CMP + cardiolipin (1-18:0, 2-16:1, 3-16:1, 4-16:1) | mitochondrial membrane | 2.7.8.41 | G8BNA5_TETPH | -
CL synthase (1-18:0, 2-16:1, 3-18:0, 4-16:1), mitochondrial membrane | CDP-diacylglycerol (1-18:0, 2-16:1) + phosphatidylglycerol (1-18:0, 2-16:1) → H+ + CMP + cardiolipin (1-18:0, 2-16:1, 3-18:0, 4-16:1) | mitochondrial membrane | 2.7.8.41 | G8BNA5_TETPH | -
CL (1-18:0, 2-16:1, 3-18:0, 4-16:1) phospholipase (1-position), mitochondrial membrane | H2O + cardiolipin (1-18:0, 2-16:1, 3-18:0, 4-16:1) → H+ + monolysocardiolipin (2-16:1, 3-18:0, 4-16:1) + stearate | mitochondrial membrane | 3.5.1.- | G8C1S1_TETPH | -
CL (1-18:0, 2-16:1, 3-18:0, 4-16:1) phospholipase (3-position), mitochondrial membrane | H2O + cardiolipin (1-18:0, 2-16:1, 3-18:0, 4-16:1) → H+ + stearate + monolysocardiolipin (1-18:0, 2-16:1, 4-16:1) | mitochondrial membrane | 3.5.1.- | G8C1S1_TETPH | -
CL synthase (1-18:0, 2-16:1, 3-18:1, 4-16:1), mitochondrial membrane | CDP-diacylglycerol (1-18:0, 2-16:1) + phosphatidylglycerol (1-18:1, 2-16:1) → H+ + CMP + cardiolipin (1-18:0, 2-16:1, 3-18:1, 4-16:1) | mitochondrial membrane | 2.7.8.41 | G8BNA5_TETPH | -
CL synthase (1-18:0, 2-16:1, 3-16:0, 4-18:1), mitochondrial membrane | CDP-diacylglycerol (1-18:0, 2-16:1) + phosphatidylglycerol (1-16:0, 2-18:1) → H+ + CMP + cardiolipin (1-18:0, 2-16:1, 3-16:0, 4-18:1) | mitochondrial membrane | 2.7.8.41 | G8BNA5_TETPH | -
CL (1-18:0, 2-16:1, 3-16:0, 4-18:1) phospholipase (1-position), mitochondrial membrane | H2O + cardiolipin (1-18:0, 2-16:1, 3-16:0, 4-18:1) → H+ + monolysocardiolipin (2-16:1, 3-16:0, 4-18:1) + stearate | mitochondrial membrane | 3.5.1.- | G8C1S1_TETPH | -
CL (1-18:0, 2-16:1, 3-16:0, 4-18:1) phospholipase (3-position), mitochondrial membrane | H2O + cardiolipin (1-18:0, 2-16:1, 3-16:0, 4-18:1) → H+ + palmitate + monolysocardiolipin (1-18:0, 2-16:1, 4-18:1) | mitochondrial membrane | 3.5.1.- | G8C1S1_TETPH | -
CL synthase (1-18:0, 2-16:1, 3-16:1, 4-18:1), mitochondrial membrane | CDP-diacylglycerol (1-18:0, 2-16:1) + phosphatidylglycerol (1-16:1, 2-18:1) → H+ + CMP + cardiolipin (1-18:0, 2-16:1, 3-16:1, 4-18:1) | mitochondrial membrane | 2.7.8.41 | G8BNA5_TETPH | -
CDP-diacylglycerol synthase (1-18:0, 2-16:1), mitochondrial membrane (reversible) | diphosphate + CDP-diacylglycerol (1-18:0, 2-16:1) → CTP + H+ + phosphatidate (1-18:0, 2-16:1) | mitochondrial membrane | 2.7.7.41 | G8BNL4_TETPH | -
CDP-diacylglycerol synthase (1-18:1, 2-16:1), mitochondrial membrane | CTP + H+ + phosphatidate (1-18:1, 2-16:1) → diphosphate + CDP-diacylglycerol (1-18:1, 2-16:1) | mitochondrial membrane | 2.7.7.41 | G8BNL4_TETPH | -
CL synthase (1-18:1, 2-16:1, 3-16:0, 4-16:1), mitochondrial membrane | CDP-diacylglycerol (1-18:1, 2-16:1) + phosphatidylglycerol (1-16:0, 2-16:1) → H+ + CMP + cardiolipin (1-18:1, 2-16:1, 3-16:0, 4-16:1) | mitochondrial membrane | 2.7.8.41 | G8BNA5_TETPH | -
CL synthase (1-18:1, 2-16:1, 3-16:1, 4-16:1), mitochondrial membrane | CDP-diacylglycerol (1-18:1, 2-16:1) + phosphatidylglycerol (1-16:1, 2-16:1) → H+ + CMP + cardiolipin (1-18:1, 2-16:1, 3-16:1, 4-16:1) | mitochondrial membrane | 2.7.8.41 | G8BNA5_TETPH | -
CL synthase (1-18:1, 2-16:1, 3-18:0, 4-16:1), mitochondrial membrane | CDP-diacylglycerol (1-18:1, 2-16:1) + phosphatidylglycerol (1-18:0, 2-16:1) → H+ + CMP + cardiolipin (1-18:1, 2-16:1, 3-18:0, 4-16:1) | mitochondrial membrane | 2.7.8.41 | G8BNA5_TETPH | -
CL synthase (1-18:1, 2-16:1, 3-18:1, 4-16:1), mitochondrial membrane | CDP-diacylglycerol (1-18:1, 2-16:1) + phosphatidylglycerol (1-18:1, 2-16:1) → H+ + CMP + cardiolipin (1-18:1, 2-16:1, 3-18:1, 4-16:1) | mitochondrial membrane | 2.7.8.41 | G8BNA5_TETPH | -
CL synthase (1-18:1, 2-16:1, 3-16:0, 4-18:1), mitochondrial membrane | CDP-diacylglycerol (1-18:1, 2-16:1) + phosphatidylglycerol (1-16:0, 2-18:1) → H+ + CMP + cardiolipin (1-18:1, 2-16:1, 3-16:0, 4-18:1) | mitochondrial membrane | 2.7.8.41 | G8BNA5_TETPH | -
CL synthase (1-18:1, 2-16:1, 3-16:1, 4-18:1), mitochondrial membrane | CDP-diacylglycerol (1-18:1, 2-16:1) + phosphatidylglycerol (1-16:1, 2-18:1) → H+ + CMP + cardiolipin (1-18:1, 2-16:1, 3-16:1, 4-18:1) | mitochondrial membrane | 2.7.8.41 | G8BNA5_TETPH | -
CDP-diacylglycerol synthase (1-18:1, 2-16:1), mitochondrial membrane (reversible) | diphosphate + CDP-diacylglycerol (1-18:1, 2-16:1) → CTP + H+ + phosphatidate (1-18:1, 2-16:1) | mitochondrial membrane | 2.7.7.41 | G8BNL4_TETPH | -
CDP-diacylglycerol synthase (1-16:0, 2-18:1), mitochondrial membrane | CTP + H+ + phosphatidate (1-16:0, 2-18:1) → diphosphate + CDP-diacylglycerol (1-16:0, 2-18:1) | mitochondrial membrane | 2.7.7.41 | G8BNL4_TETPH | -
CL synthase (1-16:0, 2-18:1, 3-16:0, 4-16:1), mitochondrial membrane | CDP-diacylglycerol (1-16:0, 2-18:1) + phosphatidylglycerol (1-16:0, 2-16:1) → H+ + CMP + cardiolipin (1-16:0, 2-18:1, 3-16:0, 4-16:1) | mitochondrial membrane | 2.7.8.41 | G8BNA5_TETPH | -
CL (1-16:0, 2-18:1, 3-16:0, 4-16:1) phospholipase (1-position), mitochondrial membrane | H2O + cardiolipin (1-16:0, 2-18:1, 3-16:0, 4-16:1) → H+ + palmitate + monolysocardiolipin (2-18:1, 3-16:0, 4-16:1) | mitochondrial membrane | 3.5.1.- | G8C1S1_TETPH | -
CL (1-16:0, 2-18:1, 3-16:0, 4-16:1) phospholipase (3-position), mitochondrial membrane | H2O + cardiolipin (1-16:0, 2-18:1, 3-16:0, 4-16:1) → H+ + palmitate + monolysocardiolipin (1-16:0, 2-18:1, 4-16:1) | mitochondrial membrane | 3.5.1.- | G8C1S1_TETPH | -
CL synthase (1-16:0, 2-18:1, 3-16:1, 4-16:1), mitochondrial membrane | CDP-diacylglycerol (1-16:0, 2-18:1) + phosphatidylglycerol (1-16:1, 2-16:1) → H+ + CMP + cardiolipin (1-16:0, 2-18:1, 3-16:1, 4-16:1) | mitochondrial membrane | 2.7.8.41 | G8BNA5_TETPH | -
CL synthase (1-16:0, 2-18:1, 3-18:0, 4-16:1), mitochondrial membrane | CDP-diacylglycerol (1-16:0, 2-18:1) + phosphatidylglycerol (1-18:0, 2-16:1) → H+ + CMP + cardiolipin (1-16:0, 2-18:1, 3-18:0, 4-16:1) | mitochondrial membrane | 2.7.8.41 | G8BNA5_TETPH | -
CL (1-16:0, 2-18:1, 3-18:0, 4-16:1) phospholipase (1-position), mitochondrial membrane | H2O + cardiolipin (1-16:0, 2-18:1, 3-18:0, 4-16:1) → H+ + palmitate + monolysocardiolipin (2-18:1, 3-18:0, 4-16:1) | mitochondrial membrane | 3.5.1.- | G8C1S1_TETPH | -
CL (1-16:0, 2-18:1, 3-18:0, 4-16:1) phospholipase (3-position), mitochondrial membrane | H2O + cardiolipin (1-16:0, 2-18:1, 3-18:0, 4-16:1) → H+ + stearate + monolysocardiolipin (1-16:0, 2-18:1, 4-16:1) | mitochondrial membrane | 3.5.1.- | G8C1S1_TETPH | -
CL synthase (1-16:0, 2-18:1, 3-18:1, 4-16:1), mitochondrial membrane | CDP-diacylglycerol (1-16:0, 2-18:1) + phosphatidylglycerol (1-18:1, 2-16:1) → H+ + CMP + cardiolipin (1-16:0, 2-18:1, 3-18:1, 4-16:1) | mitochondrial membrane | 2.7.8.41 | G8BNA5_TETPH | -
CL synthase (1-16:0, 2-18:1, 3-16:0, 4-18:1), mitochondrial membrane | CDP-diacylglycerol (1-16:0, 2-18:1) + phosphatidylglycerol (1-16:0, 2-18:1) → H+ + CMP + cardiolipin (1-16:0, 2-18:1, 3-16:0, 4-18:1) | mitochondrial membrane | 2.7.8.41 | G8BNA5_TETPH | -
CL (1-16:0, 2-18:1, 3-16:0, 4-18:1) phospholipase (1-position), mitochondrial membrane | H2O + cardiolipin (1-16:0, 2-18:1, 3-16:0, 4-18:1) → H+ + palmitate + monolysocardiolipin (2-18:1, 3-16:0, 4-18:1) | mitochondrial membrane | 3.5.1.- | G8C1S1_TETPH | -
CL (1-16:0, 2-18:1, 3-16:0, 4-18:1) phospholipase (3-position), mitochondrial membrane | H2O + cardiolipin (1-16:0, 2-18:1, 3-16:0, 4-18:1) → H+ + palmitate + monolysocardiolipin (1-16:0, 2-18:1, 4-18:1) | mitochondrial membrane | 3.5.1.- | G8C1S1_TETPH | -
CL synthase (1-16:0, 2-18:1, 3-16:1, 4-18:1), mitochondrial membrane | CDP-diacylglycerol (1-16:0, 2-18:1) + phosphatidylglycerol (1-16:1, 2-18:1) → H+ + CMP + cardiolipin (1-16:0, 2-18:1, 3-16:1, 4-18:1) | mitochondrial membrane | 2.7.8.41 | G8BNA5_TETPH | -
CDP-diacylglycerol synthase (1-16:0, 2-18:1), mitochondrial membrane (reversible) | diphosphate + CDP-diacylglycerol (1-16:0, 2-18:1) → CTP + H+ + phosphatidate (1-16:0, 2-18:1) | mitochondrial membrane | 2.7.7.41 | G8BNL4_TETPH | -
CDP-diacylglycerol synthase (1-16:1, 2-18:1), mitochondrial membrane | CTP + H+ + phosphatidate (1-16:1, 2-18:1) → diphosphate + CDP-diacylglycerol (1-16:1, 2-18:1) | mitochondrial membrane | 2.7.7.41 | G8BNL4_TETPH | -
CL synthase (1-16:1, 2-18:1, 3-16:0, 4-16:1), mitochondrial membrane | CDP-diacylglycerol (1-16:1, 2-18:1) + phosphatidylglycerol (1-16:0, 2-16:1) → H+ + CMP + cardiolipin (1-16:1, 2-18:1, 3-16:0, 4-16:1) | mitochondrial membrane | 2.7.8.41 | G8BNA5_TETPH | -
CL synthase (1-16:1, 2-18:1, 3-16:1, 4-16:1), mitochondrial membrane | CDP-diacylglycerol (1-16:1, 2-18:1) + phosphatidylglycerol (1-16:1, 2-16:1) → H+ + CMP + cardiolipin (1-16:1, 2-18:1, 3-16:1, 4-16:1) | mitochondrial membrane | 2.7.8.41 | G8BNA5_TETPH | -
CL synthase (1-16:1, 2-18:1, 3-18:0, 4-16:1), mitochondrial membrane | CDP-diacylglycerol (1-16:1, 2-18:1) + phosphatidylglycerol (1-18:0, 2-16:1) → H+ + CMP + cardiolipin (1-16:1, 2-18:1, 3-18:0, 4-16:1) | mitochondrial membrane | 2.7.8.41 | G8BNA5_TETPH | -
CL synthase (1-16:1, 2-18:1, 3-18:1, 4-16:1), mitochondrial membrane | CDP-diacylglycerol (1-16:1, 2-18:1) + phosphatidylglycerol (1-18:1, 2-16:1) → H+ + CMP + cardiolipin (1-16:1, 2-18:1, 3-18:1, 4-16:1) | mitochondrial membrane | 2.7.8.41 | G8BNA5_TETPH | -
CL synthase (1-16:1, 2-18:1, 3-16:0, 4-18:1), mitochondrial membrane | CDP-diacylglycerol (1-16:1, 2-18:1) + phosphatidylglycerol (1-16:0, 2-18:1) → H+ + CMP + cardiolipin (1-16:1, 2-18:1, 3-16:0, 4-18:1) | mitochondrial membrane | 2.7.8.41 | G8BNA5_TETPH | -
CL synthase (1-16:1, 2-18:1, 3-16:1, 4-18:1), mitochondrial membrane | CDP-diacylglycerol (1-16:1, 2-18:1) + phosphatidylglycerol (1-16:1, 2-18:1) → H+ + CMP + cardiolipin (1-16:1, 2-18:1, 3-16:1, 4-18:1) | mitochondrial membrane | 2.7.8.41 | G8BNA5_TETPH | -
CDP-diacylglycerol synthase (1-16:1, 2-18:1), mitochondrial membrane (reversible) | diphosphate + CDP-diacylglycerol (1-16:1, 2-18:1) → CTP + H+ + phosphatidate (1-16:1, 2-18:1) | mitochondrial membrane | 2.7.7.41 | G8BNL4_TETPH | -
phosphatidylglycerolphosphate synthase (1-16:1, 2-18:1), mitochondrial membrane (No1) | CDP-diacylglycerol (1-16:1, 2-18:1) [mitochondrial membrane] + glycerol 3-phosphate [mitochondrial membrane] + 0.00011871 prot_G8C1H5 [cytoplasm] → H+ [mitochondrial membrane] + CMP [mitochondrial membrane] + 3-(3-sn-phosphatidyl)-sn-glycerol 1-phosphate (1-16:1, 2-18:1) [mitochondrial membrane] | several | - | G8C1H5_TETPH | -
PGP phosphatase (1-16:1, 2-18:1), mitochondrial membrane | 3-(3-sn-phosphatidyl)-sn-glycerol 1-phosphate (1-16:1, 2-18:1) + H2O → phosphate + phosphatidylglycerol (1-16:1, 2-18:1) | mitochondrial membrane | 3.1.3.27 | G8BTQ4_TETPH | -
PG phospholipase C (1-16:1, 2-18:1), mitochondrial membrane | H2O + phosphatidylglycerol (1-16:1, 2-18:1) → H+ + glycerol 3-phosphate + diglyceride (1-16:1, 2-18:1) | mitochondrial membrane | 3.1.4.- | G8BYW7_TETPH | -
phosphatidylglycerolphosphate synthase (1-16:0, 2-16:1), mitochondrial membrane (No1) | CDP-diacylglycerol (1-16:0, 2-16:1) [mitochondrial membrane] + glycerol 3-phosphate [mitochondrial membrane] + 0.00011871 prot_G8C1H5 [cytoplasm] → H+ [mitochondrial membrane] + CMP [mitochondrial membrane] + 3-(3-sn-phosphatidyl)-sn-glycerol 1-phosphate (1-16:0, 2-16:1) [mitochondrial membrane] | several | - | G8C1H5_TETPH | -
PGP phosphatase (1-16:0, 2-16:1), mitochondrial membrane | 3-(3-sn-phosphatidyl)-sn-glycerol 1-phosphate (1-16:0, 2-16:1) + H2O → phosphatidylglycerol (1-16:0, 2-16:1) + phosphate | mitochondrial membrane | 3.1.3.27 | G8BTQ4_TETPH | -
PG phospholipase C (1-16:0, 2-16:1), mitochondrial membrane | H2O + phosphatidylglycerol (1-16:0, 2-16:1) → H+ + glycerol 3-phosphate + diglyceride (1-16:0, 2-16:1) | mitochondrial membrane | 3.1.4.- | G8BYW7_TETPH | -
phosphatidylglycerolphosphate synthase (1-16:1, 2-16:1), mitochondrial membrane (No1) | CDP-diacylglycerol (1-16:1, 2-16:1) [mitochondrial membrane] + glycerol 3-phosphate [mitochondrial membrane] + 0.00011871 prot_G8C1H5 [cytoplasm] → H+ [mitochondrial membrane] + CMP [mitochondrial membrane] + 3-(3-sn-phosphatidyl)-sn-glycerol 1-phosphate (1-16:1, 2-16:1) [mitochondrial membrane] | several | - | G8C1H5_TETPH | -
PGP phosphatase (1-16:1, 2-16:1), mitochondrial membrane | 3-(3-sn-phosphatidyl)-sn-glycerol 1-phosphate (1-16:1, 2-16:1) + H2O → phosphate + phosphatidylglycerol (1-16:1, 2-16:1) | mitochondrial membrane | 3.1.3.27 | G8BTQ4_TETPH | -
PG phospholipase C (1-16:1, 2-16:1), mitochondrial membrane | H2O + phosphatidylglycerol (1-16:1, 2-16:1) → H+ + glycerol 3-phosphate + diglyceride (1-16:1, 2-16:1) | mitochondrial membrane | 3.1.4.- | G8BYW7_TETPH | -
phosphatidylglycerolphosphate synthase (1-18:0, 2-16:1), mitochondrial membrane (No1) | CDP-diacylglycerol (1-18:0, 2-16:1) [mitochondrial membrane] + glycerol 3-phosphate [mitochondrial membrane] + 0.00011871 prot_G8C1H5 [cytoplasm] → H+ [mitochondrial membrane] + CMP [mitochondrial membrane] + 3-(3-sn-phosphatidyl)-sn-glycerol 1-phosphate (1-18:0, 2-16:1) [mitochondrial membrane] | several | - | G8C1H5_TETPH | -
PGP phosphatase (1-18:0, 2-16:1), mitochondrial membrane | 3-(3-sn-phosphatidyl)-sn-glycerol 1-phosphate (1-18:0, 2-16:1) + H2O → phosphate + phosphatidylglycerol (1-18:0, 2-16:1) | mitochondrial membrane | 3.1.3.27 | G8BTQ4_TETPH | -
PG phospholipase C (1-18:0, 2-16:1), mitochondrial membrane | H2O + phosphatidylglycerol (1-18:0, 2-16:1) → H+ + glycerol 3-phosphate + diglyceride (1-18:0, 2-16:1) | mitochondrial membrane | 3.1.4.- | G8BYW7_TETPH | -
phosphatidylglycerolphosphate synthase (1-18:1, 2-16:1), mitochondrial membrane (No1) | CDP-diacylglycerol (1-18:1, 2-16:1) [mitochondrial membrane] + glycerol 3-phosphate [mitochondrial membrane] + 0.00011871 prot_G8C1H5 [cytoplasm] → H+ [mitochondrial membrane] + CMP [mitochondrial membrane] + 3-(3-sn-phosphatidyl)-sn-glycerol 1-phosphate (1-18:1, 2-16:1) [mitochondrial membrane] | several | - | G8C1H5_TETPH | -
PGP phosphatase (1-18:1, 2-16:1), mitochondrial membrane | 3-(3-sn-phosphatidyl)-sn-glycerol 1-phosphate (1-18:1, 2-16:1) + H2O → phosphate + phosphatidylglycerol (1-18:1, 2-16:1) | mitochondrial membrane | 3.1.3.27 | G8BTQ4_TETPH | -
PG phospholipase C (1-18:1, 2-16:1), mitochondrial membrane | H2O + phosphatidylglycerol (1-18:1, 2-16:1) → H+ + glycerol 3-phosphate + diglyceride (1-18:1, 2-16:1) | mitochondrial membrane | 3.1.4.- | G8BYW7_TETPH | -
phosphatidylglycerolphosphate synthase (1-16:0, 2-18:1), mitochondrial membrane (No1) | CDP-diacylglycerol (1-16:0, 2-18:1) [mitochondrial membrane] + glycerol 3-phosphate [mitochondrial membrane] + 0.00011871 prot_G8C1H5 [cytoplasm] → H+ [mitochondrial membrane] + CMP [mitochondrial membrane] + 3-(3-sn-phosphatidyl)-sn-glycerol 1-phosphate (1-16:0, 2-18:1) [mitochondrial membrane] | several | - | G8C1H5_TETPH | -
PGP phosphatase (1-16:0, 2-18:1), mitochondrial membrane | 3-(3-sn-phosphatidyl)-sn-glycerol 1-phosphate (1-16:0, 2-18:1) + H2O → phosphate + phosphatidylglycerol (1-16:0, 2-18:1) | mitochondrial membrane | 3.1.3.27 | G8BTQ4_TETPH | -
PG phospholipase C (1-16:0, 2-18:1), mitochondrial membrane | H2O + phosphatidylglycerol (1-16:0, 2-18:1) → H+ + glycerol 3-phosphate + diglyceride (1-16:0, 2-18:1) | mitochondrial membrane | 3.1.4.- | G8BYW7_TETPH | -
glycerol-3-phosphate dehydrogenase (fad) (No1) | FAD [mitochondrion] + glycerol 3-phosphate [mitochondrion] + 7.6628e-05 prot_G8BT84 [cytoplasm] → dihydroxyacetone phosphate [mitochondrion] + FADH2 [mitochondrion] | several | - | G8BT84_TETPH | -
glycerol-3-phosphate dehydrogenase (NAD) (arm) | dihydroxyacetone phosphate + H+ + NADH → pmet_r_0492 | mitochondrion | - | G8BWY6_TETPH or G8C242_TETPH | -
glycerol-3-phosphate dehydrogenase (NAD) (No1) | 7.1225e-07 prot_G8BWY6 [cytoplasm] + pmet_r_0492 [mitochondrion] → glycerol 3-phosphate [mitochondrion] + NAD [mitochondrion] | several | - | G8BWY6_TETPH | -
glycerol-3-phosphate dehydrogenase (NAD) (No2) | 7.1225e-07 prot_G8C242 [cytoplasm] + pmet_r_0492 [mitochondrion] → glycerol 3-phosphate [mitochondrion] + NAD [mitochondrion] | several | - | G8C242_TETPH | -